Organism: Cobetia crustatorum. Proteins placed by automatic annotation (unreviewed entries).

Sub-pathway: agmatine from L-arginine
Step 1 of 1: arginine decarboxylase (EC 4.1.1.19). Genes: speA (FQP86_04520, A0A558HUX4)
  L-arginine + H(+) = agmatine + CO2 [RHEA:17641]

Pathway: agmatine biosynthesis (amine and polyamine biosynthesis) in Cobetia crustatorum.
